One carbon pool by folate - Populus alba (white poplar)
KEGG pathway palz00670
Organism: Populus alba (white poplar) (Eukaryotes > Plants > Eudicots > Willow family)
Genes are placed on KEGG's reference pathway by orthology. The organism may not use every step.
Class: Metabolism > Metabolism of cofactors and vitamins

Betaine biosynthesis, choline => betaine (module M00555, complete in this genome)
1) Choline => Betaine aldehyde. Choline + Oxygen + 2 Reduced ferredoxin + 2 H+ <=> Betaine aldehyde + 2 H2O + 2 Oxidized ferredoxin (R07409, EC 1.14.15.7). Catalysed by choline monooxygenase: 118033642.
2) Betaine aldehyde => Betaine. Betaine aldehyde + NAD+ + H2O <=> Betaine + NADH + 2 H+ (R02565, EC 1.2.1.8). Catalysed by betaine-aldehyde dehydrogenase: 118033451, 118044573, 118058032; aldehyde dehydrogenase family 7 member A1: 118034844, 118037985. Alternatively: Betaine aldehyde + NADP+ + H2O <=> Betaine + NADPH + 2 H+ (R02566, EC 1.2.1.8). Catalysed by betaine-aldehyde dehydrogenase: 118033451, 118044573, 118058032; aldehyde dehydrogenase family 7 member A1: 118034844, 118037985.

Methionine degradation (module M00035, partly present)
1) L-Methionine => S-Adenosyl-L-methionine. Orthophosphate + Diphosphate + S-Adenosyl-L-methionine <=> ATP + L-Methionine + H2O (R00177, EC 2.5.1.6). Catalysed by S-adenosylmethionine synthetase: 118041108, 118043267, 118044505, 118048341, 118060890, 118062408.
2) S-Adenosyl-L-methionine => S-Adenosyl-L-homocysteine. S-Adenosyl-L-methionine + DNA cytosine <=> S-Adenosyl-L-homocysteine + 5-Methylcytosine in DNA (R04858, EC 2.1.1.37). Catalysed by DNA (cytosine-5)-methyltransferase 1: 118028666, 118039834, 118049809; DNA (cytosine-5)-methyltransferase 3: 118047632.
3) S-Adenosyl-L-homocysteine => L-Homocysteine. S-Adenosyl-L-homocysteine + H2O <=> Adenosine + L-Homocysteine (R00192, EC 3.13.2.1). Catalysed by adenosylhomocysteinase: 118048711, 118055207.
4) L-Serine + L-Homocysteine => L-Cystathionine. Reaction R01290. No gene is listed for this step.

C1-unit interconversion, prokaryotes (module M00140, partly present)
1) Tetrahydrofolate <=> 5,10-Methylenetetrahydrofolate. 5,10-Methylenetetrahydrofolate + Glycine + H2O <=> Tetrahydrofolate + L-Serine (R00945, EC 2.1.2.1). Catalysed by glycine hydroxymethyltransferase: 118029336, 118030822, 118031297, 118041724, 118042329, 118045124, 118048709, 118055210, 118060215.
2) 5,10-Methylenetetrahydrofolate <=> 5,10-Methenyltetrahydrofolate. Reaction R01220. No gene is listed for this step.
3) 5,10-Methenyltetrahydrofolate <=> 10-Formyltetrahydrofolate. Reaction R01655. No gene is listed for this step.
4) 10-Formyltetrahydrofolate <=> Tetrahydrofolate. Tetrahydrofolate + Formate + ATP <=> ADP + Orthophosphate + 10-Formyltetrahydrofolate (R00943, EC 6.3.4.3). Catalysed by formate--tetrahydrofolate ligase: 118031948, 118049753, 118059288.

Further reactions
- Tetrahydrofolate <=> 5,10-Methylenetetrahydrofolate. [Protein]-S8-aminomethyldihydrolipoyllysine + Tetrahydrofolate <=> Dihydrolipoylprotein + 5,10-Methylenetetrahydrofolate + Ammonia (R04125, EC 2.1.2.10). Catalysed by glycine cleavage system T protein (aminomethyltransferase): 118059257, 118061376.
- 5,10-Methylenetetrahydrofolate <=> Dihydrofolate. dUMP + 5,10-Methylenetetrahydrofolate <=> Dihydrofolate + dTMP (R02101, EC 2.1.1.45). Catalysed by dihydrofolate reductase / thymidylate synthase: 118039734, 118058921, 118062116.
- Dihydrofolate <=> Tetrahydrofolate. Tetrahydrofolate + NAD+ <=> Dihydrofolate + NADH + H+ (R00936, EC 1.5.1.3). Catalysed by dihydrofolate reductase / thymidylate synthase: 118039734, 118058921, 118062116.
- Dihydrofolate <=> Tetrahydrofolate. Tetrahydrofolate + NADP+ <=> Dihydrofolate + NADPH + H+ (R00939, EC 1.5.1.3). Catalysed by dihydrofolate reductase / thymidylate synthase: 118039734, 118058921, 118062116.
- 5,10-Methylenetetrahydrofolate => 5-Methyltetrahydrofolate. 5-Methyltetrahydrofolate + NAD+ <=> 5,10-Methylenetetrahydrofolate + NADH + H+ (R07168, EC 1.5.1.54). Catalysed by methylenetetrahydrofolate reductase (NADH): 118056100.
- 5,10-Methenyltetrahydrofolate => Folinic acid. Folinic acid <=> 5,10-Methenyltetrahydrofolate + H2O (R02300, EC 2.1.2.10). Catalysed by glycine cleavage system T protein (aminomethyltransferase): 118059257, 118061376.
- Folinic acid => 5,10-Methenyltetrahydrofolate. ATP + Folinic acid + H+ <=> ADP + Orthophosphate + 5,10-Methenyltetrahydrofolate (R02301, EC 6.3.3.2). Catalysed by 5-formyltetrahydrofolate cyclo-ligase: 118044592, 118061812.
- 5,10-Methenyltetrahydrofolate => Tetrahydrofolate. 5'-Phosphoribosylglycinamide + 5,10-Methenyltetrahydrofolate + H2O <=> 5'-Phosphoribosyl-N-formylglycinamide + Tetrahydrofolate (R04326, EC 2.1.2.2). Catalysed by phosphoribosylglycinamide formyltransferase: 118044601.
- 10-Formyltetrahydrofolate => Tetrahydrofolate. 10-Formyltetrahydrofolate + H2O <=> Formate + Tetrahydrofolate (R00944, EC 3.5.1.10). Catalysed by formyltetrahydrofolate deformylase: 118039128, 118062967.
- 10-Formyltetrahydrofolate <=> Tetrahydrofolate. 10-Formyltetrahydrofolate + 5'-Phosphoribosylglycinamide <=> Tetrahydrofolate + 5'-Phosphoribosyl-N-formylglycinamide (R04325, EC 2.1.2.2). Catalysed by phosphoribosylglycinamide formyltransferase: 118044601.
- 10-Formyltetrahydrofolate <=> Tetrahydrofolate. 10-Formyltetrahydrofolate + 1-(5'-Phosphoribosyl)-5-amino-4-imidazolecarboxamide <=> Tetrahydrofolate + 1-(5'-Phosphoribosyl)-5-formamido-4-imidazolecarboxamide (R04560, EC 2.1.2.3). Catalysed by phosphoribosylaminoimidazolecarboxamide formyltransferase / IMP cyclohydrolase: 118046364.
- L-Homocysteine => L-Methionine. S-Methyl-L-methionine + L-Homocysteine <=> 2 L-Methionine (R11063, EC 2.1.1.10). Catalysed by homocysteine S-methyltransferase: 118048057, 118049346, 118056288, 118061605, 118061667.
- Folate => Tetrahydrofolate. Tetrahydrofolate + 2 NAD+ <=> Folate + 2 NADH + 2 H+ (R00937, EC 1.5.1.3). Catalysed by dihydrofolate reductase / thymidylate synthase: 118039734, 118058921, 118062116.
- Folate => Tetrahydrofolate. Tetrahydrofolate + 2 NADP+ <=> Folate + 2 NADPH + 2 H+ (R00940, EC 1.5.1.3). Catalysed by dihydrofolate reductase / thymidylate synthase: 118039734, 118058921, 118062116.
- Folate <=> Dihydrofolate. Dihydrofolate + NAD+ <=> Folate + NADH + H+ (R02235, EC 1.5.1.3). Catalysed by dihydrofolate reductase / thymidylate synthase: 118039734, 118058921, 118062116.
- Folate <=> Dihydrofolate. Dihydrofolate + NADP+ <=> Folate + NADPH + H+ (R02236, EC 1.5.1.3). Catalysed by dihydrofolate reductase / thymidylate synthase: 118039734, 118058921, 118062116.

Other genes on the map
- 118030795: glycine dehydrogenase (decarboxylating), mitochondrial [K00281; EC 1.4.4.2]
- 118046482: dihydrolipoyl dehydrogenase 2, chloroplastic-like [K00382; EC 1.8.1.4]
- 118062423: dihydrolipoyl dehydrogenase 2, mitochondrial [K00382; EC 1.8.1.4]
- 118062478: dihydrolipoyl dehydrogenase 2, chloroplastic-like isoform X1 [K00382; EC 1.8.1.4]
- 118028308: glycine cleavage system H protein 2, mitochondrial [K02437]
- 118039289: glycine cleavage system H protein, mitochondrial-like [K02437]
- 118051758: glycine cleavage system H protein 3, mitochondrial-like [K02437]
- 118060635: glycine cleavage system H protein 2, mitochondrial-like [K02437]

Modules complete in this genome
- Tetrahydrofolate biosynthesis, GTP => THF (M00126)
- Betaine biosynthesis, choline => betaine (M00555)
- Glycine cleavage system (M00621)
